Organism: Allochromatium vinosum DSM 180, genome GCF_000025485.1 (Gammaproteobacteria); 16 of 20 orthologous groups of one pathway present.

- PurF, Glutamine phosphoribosylpyrophosphate amidotransferase (COG0034; EC 2.4.2.14): ALVIN_RS05090 (WP_012970241.1, 504 aa)
- PurD, Phosphoribosylamine-glycine ligase (COG0151; EC 6.3.4.13): ALVIN_RS04070 (WP_012970043.1, 428 aa)
- PurN, Folate-dependent phosphoribosylglycinamide formyltransferase (COG0299; EC 2.1.2.2): ALVIN_RS08110 (WP_012970843.1, 223 aa)
- PurT, Formate-dependent phosphoribosylglycinamide formyltransferase (COG0027; EC 2.1.2.-): ALVIN_RS08285 (WP_012970877.1, 394 aa)
- PurL1, Phosphoribosylformylglycinamidine (FGAM) synthase, synthetase domain (COG0046; EC 6.3.5.3): ALVIN_RS07885 (WP_012970799.1, 1297 aa)
- PurL2, Phosphoribosylformylglycinamidine (FGAM) synthase, glutamine amidotransferase domain (COG0047; EC 6.3.5.3): ALVIN_RS07885 (WP_012970799.1, 1297 aa)
- PurM, Phosphoribosylaminoimidazole (AIR) synthetase (COG0150; EC 6.3.3.1): ALVIN_RS08105 (WP_012970842.1, 357 aa)
- PurK, Phosphoribosylaminoimidazole carboxylase (NCAIR synthetase) (COG0026; EC 6.3.4.18): ALVIN_RS13050 (WP_012971792.1, 384 aa)
- PurE, Phosphoribosylcarboxyaminoimidazole (NCAIR) mutase (COG0041; EC 5.4.99.18): ALVIN_RS13055 (WP_012971793.1, 171 aa)
- PurC, Phosphoribosylaminoimidazole-succinocarboxamide (SAICAR) synthase (COG0152; EC 6.3.2.6): ALVIN_RS12660 (WP_012971717.1, 293 aa)
- PurB, Adenylosuccinate lyase (COG0015; EC 4.3.2.2): ALVIN_RS07905 (WP_043796116.1, 455 aa)
- PurH, Phosphoribosylaminoimidazolecarboxamide formyltransferase (AICAR transformylase) (COG0138; EC 2.1.2.3): ALVIN_RS04080 (WP_012970045.1, 519 aa)
- PurA, Adenylosuccinate synthase (COG0104; EC 6.3.4.4): ALVIN_RS06075 (WP_012970443.1, 431 aa)
- GuaB, IMP dehydrogenase/GMP reductase (COG0516; EC 1.1.1.205): ALVIN_RS13520 (WP_012971885.1, 488 aa)
- GuaA1, GMP synthase, glutamine amidotransferase domain (COG0518; EC 6.3.5.2): ALVIN_RS13310 (WP_012971842.1, 236 aa), ALVIN_RS13515 (WP_012971884.1, 524 aa)
- GuaA2, GMP synthase, PP-ATPase domain/subunit (COG0519; EC 6.3.5.2): ALVIN_RS13515 (WP_012971884.1, 524 aa)
Not found in this genome: PurU (COG0788), PurS (COG1828), PurP (COG1759), PurO (COG3363)

Pathway or system: Purine biosynthesis.
